Selenocompound metabolism - Argentina anserina (silverweed cinquefoil)
KEGG pathway aans00450
Organism: Argentina anserina (silverweed cinquefoil) (Eukaryotes > Plants > Eudicots > Rose family)
Derived from the reference map by orthology, which does not show that the pathway is active here.
Only part of this genome's gene assignments is listed here.
Class: Metabolism > Metabolism of other amino acids

[Reactions]
- L-Selenocysteine => L-Alanine + Hydrogen selenide. L-Selenocysteine + Reduced acceptor <=> Hydrogen selenide + L-Alanine + Acceptor (R03599, EC 4.4.1.16). Catalysed by cysteine desulfurase / selenocysteine lyase: 126803238.
- Selenate => Adenylyl selenate. ATP + Selenate <=> Diphosphate + Adenylyl selenate (R04929, EC 2.7.7.4). Catalysed by 3'-phosphoadenosine 5'-phosphosulfate synthase: 126782771, 126790007.
- L-Selenomethionine => Methaneselenol. L-Selenomethionine + H2O <=> Methaneselenol + Ammonia + 2-Oxobutanoate (R04770, EC 4.4.1.11). Catalysed by methionine-gamma-lyase: 126794175.
- L-Selenomethionine <=> Se-Methylselenomethionine. S-Adenosyl-L-methionine + L-Selenomethionine <=> S-Adenosyl-L-homocysteine + Se-Methylselenomethionine (R04772, EC 2.1.1.12). Catalysed by methionine S-methyltransferase: 126793344.
